Cyanoamino acid metabolism - Candidatus Paraluminiphilus aquimaris
KEGG pathway paqm00460
Organism: Candidatus Paraluminiphilus aquimaris (Prokaryotes > Bacteria > other Gammaproteobacteria > Paraluminiphilus)
The steps and any description are KEGG's general ones. This genome's genes are matched to them by orthology.
Class: Metabolism > Metabolism of other amino acids

## Reactions
L-Asparagine => L-Aspartate. L-Asparagine + H2O <=> L-Aspartate + Ammonia (R00485, EC 3.5.1.1). Catalysed by L-asparaginase: E0F26_01610; L-asparaginase / beta-aspartyl-peptidase: E0F26_07845.
3-Cyano-L-alanine => gamma-Glutamyl-beta-cyanoalanine. 3-Cyano-L-alanine + L-Glutamate <=> gamma-Glutamyl-beta-cyanoalanine + H2O (R03970, EC 2.3.2.2). Catalysed by gamma-glutamyltranspeptidase / glutathione hydrolase: ggt (E0F26_04295), E0F26_07730.
3-Aminopropiononitrile => gamma-Glutamyl-beta-aminopropiononitrile. 3-Aminopropiononitrile + L-Glutamate <=> gamma-Glutamyl-beta-aminopropiononitrile + H2O (R03971, EC 2.3.2.2). Catalysed by gamma-glutamyltranspeptidase / glutathione hydrolase: ggt, E0F26_07730.
Dhurrin => (S)-4-Hydroxymandelonitrile. Dhurrin + H2O <=> (S)-4-Hydroxymandelonitrile + beta-D-Glucose (R10035, EC 3.2.1.21). Catalysed by beta-glucosidase: E0F26_01550, E0F26_10040, E0F26_10095.
Glycine <=> L-Serine. 5,10-Methylenetetrahydrofolate + Glycine + H2O <=> Tetrahydrofolate + L-Serine (R00945, EC 2.1.2.1). Catalysed by glycine hydroxymethyltransferase: E0F26_04550.
Prunasin => Mandelonitrile. Prunasin + H2O <=> Mandelonitrile + D-Glucose (R02558, EC 3.2.1.21). Catalysed by beta-glucosidase: E0F26_01550, E0F26_10040, E0F26_10095.
Amygdalin => Prunasin. Prunasin + D-Glucose <=> Amygdalin + H2O (R02985, EC 3.2.1.21). Catalysed by beta-glucosidase: E0F26_01550, E0F26_10040, E0F26_10095.
Lotaustralin => (2R)-2-Hydroxy-2-methylbutanenitrile. Lotaustralin + H2O <=> (2R)-2-Hydroxy-2-methylbutanenitrile + beta-D-Glucose (R10039, EC 3.2.1.21). Catalysed by beta-glucosidase: E0F26_01550, E0F26_10040, E0F26_10095.
Linamarin => Acetone cyanohydrin. Linamarin + H2O <=> Acetone cyanohydrin + beta-D-Glucose (R10040, EC 3.2.1.21). Catalysed by beta-glucosidase: E0F26_01550, E0F26_10040, E0F26_10095.
